Membrane Lipid Metabolism in Vibrio mangrovi CECT 7927
Subsystem of EMBL GEMs Vibrio mangrovi CECT 7927, a genome-scale metabolic model of Vibrio mangrovi CECT 7927. It holds 55 reactions and 27 genes.
The model file names no subsystems; reactions are grouped by the subsystem or pathway that their identifiers have in BiGG, VMH, KEGG or MetaCyc, so a group may be only a fragment of its pathway.

1. Acyl-CoA dehydrogenase (butanoyl-CoA) (ACOAD1f), EC 1.3.99.3
   Butanoyl-CoA + Flavin adenine dinucleotide oxidized <=> Crotonoyl-CoA + Flavin adenine dinucleotide reduced  (cytosol)
   Genes: WP_087480421.1 or WP_087480621.1 or WP_087480625.1

2. 3-hydroxyacyl-CoA dehydratase (3-hydroxybutanoyl-CoA) (ECOAH1), EC 4.2.1.55
   (S)-3-Hydroxybutanoyl-CoA <=> Crotonoyl-CoA + H2O  (cytosol)
   Genes: WP_087479718.1 or WP_087482681.1

3. Acyl-CoA dehydrogenase (hexanoyl-CoA) (ACOAD2f), EC 1.3.99.3
   Flavin adenine dinucleotide oxidized + Hexanoyl-CoA (n-C6:0CoA) <=> Flavin adenine dinucleotide reduced + Trans-Hex-2-enoyl-CoA  (cytosol)
   Genes: WP_087480421.1 or WP_087480621.1 or WP_087480625.1

4. 3-hydroxyacyl-CoA dehydratase (3-hydroxyhexanoyl-CoA) (ECOAH2), EC 4.2.1.74
   (S)-3-Hydroxyhexanoyl-CoA <=> H2O + Trans-Hex-2-enoyl-CoA  (cytosol)
   Genes: WP_087479718.1 or WP_087482681.1

5. Acyl-CoA dehydrogenase (octanoyl-CoA) (ACOAD3f), EC 1.3.99.3
   Flavin adenine dinucleotide oxidized + Octanoyl-CoA (n-C8:0CoA) <=> Flavin adenine dinucleotide reduced + Trans-Oct-2-enoyl-CoA  (cytosol)
   Genes: WP_087480421.1 or WP_087480621.1 or WP_087480625.1

6. 3-hydroxyacyl-CoA dehydratase (3-hydroxyoctanoyl-CoA) (ECOAH3), EC 4.2.1.74
   (S)-3-Hydroxyoctanoyl-CoA <=> H2O + Trans-Oct-2-enoyl-CoA  (cytosol)
   Genes: WP_087479718.1 or WP_087482681.1

7. Acyl-CoA dehydrogenase (dodecanoyl-CoA) (ACOAD5f), EC 1.3.99.3
   Dodecanoyl-CoA (n-C12:0CoA) + Flavin adenine dinucleotide oxidized => Trans-Dodec-2-enoyl-CoA + Flavin adenine dinucleotide reduced  (cytosol)
   Genes: WP_087480421.1 or WP_087480621.1 or WP_087480625.1

8. 3-hydroxyacyl-CoA dehydratase (3-hydroxydodecanoyl-CoA) (ECOAH5), EC 4.2.1.74
   (S)-3-Hydroxydodecanoyl-CoA <=> Trans-Dodec-2-enoyl-CoA + H2O  (cytosol)
   Genes: WP_087479718.1 or WP_087482681.1

9. Acyl-CoA dehydrogenase (tetradecanoyl-CoA) (ACOAD6f), EC 1.3.99.3
   Flavin adenine dinucleotide oxidized + Tetradecanoyl-CoA (n-C14:0CoA) <=> Flavin adenine dinucleotide reduced + Trans-Tetradec-2-enoyl-CoA  (cytosol)
   Genes: WP_087480421.1 or WP_087480621.1 or WP_087480625.1

10. 3-cis-2-trans-enoyl-CoA isomerase (CTECOAI6), EC 5.3.3.8
   Tetradecenoyl-CoA (n-C14:1CoA) <=> Trans-Tetradec-2-enoyl-CoA  (cytosol)
   Genes: WP_087479406.1 or WP_087482681.1

11. 3-hydroxyacyl-CoA dehydratase (3-hydroxytetradecanoyl-CoA) (ECOAH6), EC 4.2.1.74
   (S)-3-Hydroxytetradecanoyl-CoA <=> H2O + Trans-Tetradec-2-enoyl-CoA  (cytosol)
   Genes: WP_087479718.1 or WP_087482681.1

12. Acyl-CoA dehydrogenase (octadecanoyl-CoA) (ACOAD8f)
   Flavin adenine dinucleotide oxidized + Stearoyl-CoA (n-C18:0CoA) <=> Flavin adenine dinucleotide reduced + Trans-Octadec-2-enoyl-CoA  (cytosol)
   Genes: WP_087480421.1 or WP_087480621.1 or WP_087480625.1

13. 3-cis-2-trans-enoyl-CoA isomerase (CTECOAI8), EC 5.3.3.8
   Octadecenoyl-CoA (n-C18:1CoA) <=> Trans-Octadec-2-enoyl-CoA  (cytosol)
   Genes: WP_087479406.1 or WP_087482681.1

14. 3-hydroxyacyl-CoA dehydratase (3-hydroxyoctadecanoyl-CoA) (ECOAH8), EC 4.2.1.134
   (S)-3-Hydroxyoctadecanoyl-CoA <=> H2O + Trans-Octadec-2-enoyl-CoA  (cytosol)
   Genes: WP_087479718.1 or WP_087482681.1

15. 3-cis-2-trans-enoyl-CoA isomerase (CTECOAI7), EC 5.3.3.8
   Hexadecenoyl-CoA (n-C16:1CoA) <=> Trans-Hexadec-2-enoyl-CoA  (cytosol)
   Genes: WP_087479406.1 or WP_087482681.1

16. Acyl-CoA dehydrogenase (hexadecanoyl-CoA) (ACOAD7f), EC 1.3.99.3
   Flavin adenine dinucleotide oxidized + Palmitoyl-CoA (n-C16:0CoA) <=> Flavin adenine dinucleotide reduced + Trans-Hexadec-2-enoyl-CoA  (cytosol)
   Genes: WP_087480421.1 or WP_087480621.1 or WP_087480625.1

17. 3-hydroxyacyl-CoA dehydratase (3-hydroxyhexadecanoyl-CoA) (ECOAH7), EC 4.2.1.74
   (S)-3-Hydroxyhexadecanoyl-CoA <=> H2O + Trans-Hexadec-2-enoyl-CoA  (cytosol)
   Genes: WP_087479718.1 or WP_087482681.1

18. Phosphatidic acid synthase (Ecoli) (PASYN_EC)
   Glycerol 3-phosphate + 0.14 Cis-hexadec-9-enoyl-[acyl-carrier protein] (n-C16:1) + 0.04 Myristoyl-ACP (n-C14:0ACP) + Cis-octadec-11-enoyl-[acyl-carrier protein] (n-C18:1) + 0.72 Palmitoyl-ACP (n-C16:0ACP) + 0.1 Cis-tetradec-7-enoyl-[acyl-carrier protein] (n-C14:1) => 2 Acyl carrier protein + 0.02 Phosphatidate (E.coli)  (cytosol)
   Genes: WP_087481892.1 and WP_087482380.1

19. Acetyl-CoA ACP transacylase (ACOATA), EC 2.3.1.86
   Acyl carrier protein + Acetyl-CoA <=> Acetyl-ACP + Coenzyme A  (cytosol)
   Genes: WP_087480187.1 or WP_087480190.1 or WP_087480523.1 or WP_087480672.1 or (WP_014204679.1 and WP_087480672.1)

20. Beta-ketoacyl-ACP synthase (KAS14), EC 2.3.1.86
   Acetyl-ACP + H+ + Malonyl-[acyl-carrier protein] => Acyl carrier protein + Acetoacetyl-ACP + CO2  (cytosol)
   Genes: WP_087480187.1 or WP_087480190.1 or WP_087480523.1 or WP_087480624.1 or WP_087480756.1

21. Malonyl-CoA-ACP transacylase (MCOATA), EC 2.3.1.86
   Acyl carrier protein + Malonyl-CoA <=> Coenzyme A + Malonyl-[acyl-carrier protein]  (cytosol)
   Genes: WP_087480673.1 or (WP_014204679.1 and WP_087480673.1)

22. Beta-ketoacyl-ACP synthase (2) (KAS15), EC 2.3.1.180
   Acetyl-CoA + H+ + Malonyl-[acyl-carrier protein] => Acetoacetyl-ACP + CO2 + Coenzyme A  (cytosol)
   Genes: WP_087480187.1 or WP_087480190.1 or WP_087480672.1

23. 3-hydroxy-myristoyl-ACP synthesis (KAS16)
   Dodecanoyl-ACP (n-C12:0ACP) + 2 H+ + Malonyl-[acyl-carrier protein] + Nicotinamide adenine dinucleotide phosphate - reduced => (R)-3-Hydroxytetradecanoyl-[acyl-carrier protein] + Acyl carrier protein + CO2 + Nicotinamide adenine dinucleotide phosphate  (cytosol)
   Genes: (WP_087480523.1 and WP_087480755.1) or (WP_087480755.1 and WP_087480756.1)

24. Malonyl-ACP decarboxylase (MACPD), EC 4.1.1.87
   H+ + Malonyl-[acyl-carrier protein] => Acetyl-ACP + CO2  (cytosol)
   Genes: WP_087480187.1 or WP_087480190.1 or WP_087480523.1

25. CDP-Diacylglycerol synthetase (Ecoli) (DASYN_EC)
   CTP + H+ + 0.02 Phosphatidate (E.coli) <=> Diphosphate + 0.02 CDPdiacylglycerol (E coli)  (cytosol)
   Genes: WP_087480402.1

26. Phosphatidylserine syntase (Ecoli) (PSSA_EC)
   L-Serine + 0.02 CDPdiacylglycerol (E coli) <=> CMP + H+ + 0.02 Phosphatidylserine (Ecoli)  (cytosol)
   Genes: WP_087481496.1

27. Phosphatidylserine decarboxylase (Ecoli) (PSD_EC), EC 4.1.1.65
   H+ + 0.02 Phosphatidylserine (Ecoli) => CO2 + 0.02 Phosphatidylethanolamine (ecoli)  (cytosol)
   Genes: WP_087481659.1

28. Acetyl-CoA C-acetyltransferase (ACACT1r), EC 2.3.1.9
   2 Acetyl-CoA <=> Acetoacetyl-CoA + Coenzyme A  (cytosol)
   Genes: WP_087479719.1 or WP_087481178.1 or WP_087482682.1

29. 3-hydroxyacyl-CoA dehydrogenase (acetoacetyl-CoA) (HACD1), EC 1.1.1.35
   Acetoacetyl-CoA + H+ + Nicotinamide adenine dinucleotide - reduced <=> (S)-3-Hydroxybutanoyl-CoA + Nicotinamide adenine dinucleotide  (cytosol)
   Genes: WP_087479718.1 or WP_087482681.1

30. 3-hydroxyacyl-CoA dehydrogenase (acetoacetyl-CoA) (HACD1i), EC 1.1.1.35
   (S)-3-Hydroxybutanoyl-CoA + Nicotinamide adenine dinucleotide => Acetoacetyl-CoA + H+ + Nicotinamide adenine dinucleotide - reduced  (cytosol)
   Genes: WP_087479406.1 or WP_087479718.1 or WP_087482681.1

31. 3-ketoacyl-CoA thiolase (KAT1), EC 2.3.1.9
   Acetoacetyl-CoA + Coenzyme A => 2 Acetyl-CoA  (cytosol)
   Genes: WP_087479719.1 or WP_087482682.1

32. Acetyl-CoA C-acyltransferase (butanoyl-CoA) (r) (ACACT2r), EC 2.3.1.9
   Acetyl-CoA + Butanoyl-CoA <=> 3-Oxohexanoyl-CoA + Coenzyme A  (cytosol)
   Genes: WP_087479719.1 or WP_087481178.1 or WP_087482682.1

33. 3-hydroxyacyl-CoA dehydrogenase (3-oxohexanoyl-CoA) (HACD2), EC 1.1.1.35
   3-Oxohexanoyl-CoA + H+ + Nicotinamide adenine dinucleotide - reduced <=> (S)-3-Hydroxyhexanoyl-CoA + Nicotinamide adenine dinucleotide  (cytosol)
   Genes: WP_087479718.1 or WP_087482681.1

34. 3-hydroxyacyl-CoA dehydrogenase (3-oxohexanoyl-CoA) (HACD2i), EC 1.1.1.35
   (S)-3-Hydroxyhexanoyl-CoA + Nicotinamide adenine dinucleotide => 3-Oxohexanoyl-CoA + H+ + Nicotinamide adenine dinucleotide - reduced  (cytosol)
   Genes: WP_087479406.1 or WP_087479718.1 or WP_087482681.1

35. Acetyl-CoA C-acyltransferase (hexanoyl-CoA) (r) (ACACT3r), EC 2.3.1.9
   Acetyl-CoA + Hexanoyl-CoA (n-C6:0CoA) <=> 3-Oxooctanoyl-CoA + Coenzyme A  (cytosol)
   Genes: WP_087479719.1 or WP_087481178.1 or WP_087482682.1

36. 3-hydroxyacyl-CoA dehydrogenase (3-oxooctanoyl-CoA) (HACD3), EC 1.1.1.35
   3-Oxooctanoyl-CoA + H+ + Nicotinamide adenine dinucleotide - reduced <=> (S)-3-Hydroxyoctanoyl-CoA + Nicotinamide adenine dinucleotide  (cytosol)
   Genes: WP_087479718.1 or WP_087482681.1

37. 3-hydroxyacyl-CoA dehydrogenase (3-oxooctanoyl-CoA) (HACD3i), EC 1.1.1.35
   (S)-3-Hydroxyoctanoyl-CoA + Nicotinamide adenine dinucleotide => 3-Oxooctanoyl-CoA + H+ + Nicotinamide adenine dinucleotide - reduced  (cytosol)
   Genes: WP_087479406.1 or WP_087479718.1 or WP_087482681.1

38. Acetyl-CoA C-acyltransferase (octanoyl-CoA) (r) (ACACT4r), EC 2.3.1.9
   Acetyl-CoA + Octanoyl-CoA (n-C8:0CoA) <=> 3-Oxodecanoyl-CoA + Coenzyme A  (cytosol)
   Genes: WP_087479719.1 or WP_087481178.1 or WP_087482682.1

39. 3-hydroxyacyl-CoA dehydrogenase (3-oxodecanoyl-CoA) (HACD4), EC 1.1.1.35
   3-Oxodecanoyl-CoA + H+ + Nicotinamide adenine dinucleotide - reduced <=> (S)-3-Hydroxydecanoyl-CoA + Nicotinamide adenine dinucleotide  (cytosol)
   Genes: WP_087479718.1 or WP_087482681.1

40. 3-hydroxyacyl-CoA dehydratase (3-hydroxydecanoyl-CoA) (ECOAH4), EC 4.2.1.74
   (S)-3-Hydroxydecanoyl-CoA <=> Trans-Dec-2-enoyl-CoA + H2O  (cytosol)
   Genes: WP_087479718.1 or WP_087482681.1

41. Acyl-CoA dehydrogenase (decanoyl-CoA) (ACOAD4f), EC 1.3.99.3
   Decanoyl-CoA (n-C10:0CoA) + Flavin adenine dinucleotide oxidized <=> Trans-Dec-2-enoyl-CoA + Flavin adenine dinucleotide reduced  (cytosol)
   Genes: WP_087480421.1 or WP_087480621.1 or WP_087480625.1

42. 3-hydroxyacyl-CoA dehydrogenase (3-oxodecanoyl-CoA) (HACD4i), EC 1.1.1.35
   (S)-3-Hydroxydecanoyl-CoA + Nicotinamide adenine dinucleotide => 3-Oxodecanoyl-CoA + H+ + Nicotinamide adenine dinucleotide - reduced  (cytosol)
   Genes: WP_087479406.1 or WP_087479718.1 or WP_087482681.1

43. Acetyl-CoA C-acyltransferase (dodecanoyl-CoA) (r) (ACACT6r), EC 2.3.1.9
   Acetyl-CoA + Dodecanoyl-CoA (n-C12:0CoA) <=> 3-Oxotetradecanoyl-CoA + Coenzyme A  (cytosol)
   Genes: WP_087479719.1 or WP_087481178.1 or WP_087482682.1

44. 3-hydroxyacyl-CoA dehydrogenase (3-oxotetradecanoyl-CoA) (HACD6), EC 1.1.1.35
   3-Oxotetradecanoyl-CoA + H+ + Nicotinamide adenine dinucleotide - reduced <=> (S)-3-Hydroxytetradecanoyl-CoA + Nicotinamide adenine dinucleotide  (cytosol)
   Genes: WP_087479718.1 or WP_087482681.1

45. 3-hydroxyacyl-CoA dehydrogenase (3-oxotetradecanoyl-CoA) (HACD6i), EC 1.1.1.35
   (S)-3-Hydroxytetradecanoyl-CoA + Nicotinamide adenine dinucleotide => 3-Oxotetradecanoyl-CoA + H+ + Nicotinamide adenine dinucleotide - reduced  (cytosol)
   Genes: WP_087479406.1 or WP_087479718.1 or WP_087482681.1

46. Acetyl-CoA C-acyltransferase (tetradecanoyl-CoA) (r) (ACACT7r), EC 2.3.1.9
   Acetyl-CoA + Tetradecanoyl-CoA (n-C14:0CoA) <=> 3-Oxohexadecanoyl-CoA + Coenzyme A  (cytosol)
   Genes: WP_087479719.1 or WP_087481178.1 or WP_087482682.1

47. 3-hydroxyacyl-CoA dehydrogenase (3-oxohexadecanoyl-CoA) (HACD7), EC 1.1.1.35
   3-Oxohexadecanoyl-CoA + H+ + Nicotinamide adenine dinucleotide - reduced <=> (S)-3-Hydroxyhexadecanoyl-CoA + Nicotinamide adenine dinucleotide  (cytosol)
   Genes: WP_087479718.1 or WP_087482681.1

48. 3-hydroxyacyl-CoA dehydrogenase (3-oxohexadecanoyl-CoA) (HACD7i), EC 1.1.1.35
   (S)-3-Hydroxyhexadecanoyl-CoA + Nicotinamide adenine dinucleotide => 3-Oxohexadecanoyl-CoA + H+ + Nicotinamide adenine dinucleotide - reduced  (cytosol)
   Genes: WP_087479406.1 or WP_087479718.1 or WP_087482681.1

49. Acetyl-CoA acyltransferase (hexadecanoyl-CoA), (r) (ACACT8r)
   3-Oxooctadecanoyl-CoA + Coenzyme A <=> Acetyl-CoA + Palmitoyl-CoA (n-C16:0CoA)  (cytosol)
   Genes: WP_087479719.1 or WP_087481178.1 or WP_087482682.1

50. Acetyl-CoA carboxylase (ACCOAC), EC 6.4.1.2
   Acetyl-CoA + ATP + Bicarbonate => ADP + H+ + Malonyl-CoA + Phosphate  (cytosol)
   Genes: WP_087479767.1 and WP_087480411.1 and WP_087481508.1 and WP_087481509.1

51. Acetyl-CoA C-acyltransferase (decanoyl-CoA) (r) (ACACT5r), EC 2.3.1.9
   3-Oxododecanoyl-CoA + Coenzyme A => Acetyl-CoA + Decanoyl-CoA (n-C10:0CoA)  (cytosol)
   Genes: WP_087479719.1 or WP_087481178.1 or WP_087482682.1

52. 3-hydroxyacyl-CoA dehydrogenase (3-oxododecanoyl-CoA) (HACD5), EC 1.1.1.35
   3-Oxododecanoyl-CoA + H+ + Nicotinamide adenine dinucleotide - reduced <=> (S)-3-Hydroxydodecanoyl-CoA + Nicotinamide adenine dinucleotide  (cytosol)
   Genes: WP_087479718.1 or WP_087482681.1

53. 3-hydroxyacyl-CoA dehydrogenase (3-oxododecanoyl-CoA) (HACD5i), EC 1.1.1.35
   (S)-3-Hydroxydodecanoyl-CoA + Nicotinamide adenine dinucleotide => 3-Oxododecanoyl-CoA + H+ + Nicotinamide adenine dinucleotide - reduced  (cytosol)
   Genes: WP_087479406.1 or WP_087479718.1 or WP_087482681.1

54. 3-hydroxyacyl-CoA dehydrogenase (3-oxooctadecanoyl-CoA), peroxisomal (HACD8), EC 1.1.1.35
   3-Oxooctadecanoyl-CoA + H+ + Nicotinamide adenine dinucleotide - reduced <=> (S)-3-Hydroxyoctadecanoyl-CoA + Nicotinamide adenine dinucleotide  (cytosol)
   Genes: WP_087479718.1 or WP_087482681.1

55. 3-hydroxyacyl-CoA dehydrogenase (3-oxooctadecanoyl-CoA) (HACD8i), EC 1.1.1.35
   (S)-3-Hydroxyoctadecanoyl-CoA + Nicotinamide adenine dinucleotide => 3-Oxooctadecanoyl-CoA + H+ + Nicotinamide adenine dinucleotide - reduced  (cytosol)
   Genes: WP_087479406.1 or WP_087479718.1 or WP_087482681.1